A KEGG organism pathway
Organism: Listeria monocytogenes L312 (serotype 4b) (Prokaryotes > Bacteria > Bacilli > Listeria)
The steps and any description are KEGG's general ones. This genome's genes are matched to them by orthology.

## Reactions
* 3-Oxopropanoate => Acetyl-CoA. 3-Oxopropanoate + CoA + NAD+ <=> Acetyl-CoA + CO2 + NADH + H+ (R00705, EC 1.2.1.18, 1.2.1.27). Catalysed by malonate-semialdehyde dehydrogenase (acetylating) / methylmalonate-semialdehyde dehydrogenase: iolA (LMOL312_0384).
* 3-Oxopropanoate => Acetyl-CoA. 3-Oxopropanoate + CoA + NADP+ <=> Acetyl-CoA + CO2 + NADPH + H+ (R00706, EC 1.2.1.18). Catalysed by malonate-semialdehyde dehydrogenase (acetylating) / methylmalonate-semialdehyde dehydrogenase: iolA.
* Oxaloacetate + Propanoyl-CoA <=> 2-Methylcitrate. 2-Methylcitrate + CoA <=> Propanoyl-CoA + Oxaloacetate + H2O (R00931, EC 2.3.3.5). Catalysed by 2-methylcitrate synthase: citZ (LMOL312_1567).
* (Z)-But-2-ene-1,2,3-tricarboxylate <=> (2S,3R)-3-Hydroxybutane-1,2,3-tricarboxylate. (2S,3R)-3-Hydroxybutane-1,2,3-tricarboxylate <=> (Z)-But-2-ene-1,2,3-tricarboxylate + H2O (R04425, EC 4.2.1.99). Catalysed by aconitate hydratase A / 2-methylisocitrate dehydratase: acnA (LMOL312_1643).
* Propanoyl-CoA <=> Propionyladenylate. Propionyladenylate + CoA <=> AMP + Propanoyl-CoA (R00926, EC 6.2.1.1). Catalysed by acetyl-CoA synthetase: acsA (LMOL312_2687).
* Propionyladenylate <=> Propanoate. ATP + Propanoate <=> Diphosphate + Propionyladenylate (R01354, EC 6.2.1.1). Catalysed by acetyl-CoA synthetase: acsA.
* Propanoyl phosphate <=> Propanoyl-CoA. Propanoyl-CoA + Orthophosphate <=> Propanoyl phosphate + CoA (R00921, EC 2.3.1.222, 2.3.1.8). Catalysed by phosphate acetyltransferase: pta (LMOL312_2117); phosphate propanoyltransferase: pduL (LMOL312_1147).
* 2-Oxobutanoate <=> Propanoyl-CoA. 2-Oxobutanoate + CoA <=> Propanoyl-CoA + Formate (R06987, EC 2.3.1.54). Catalysed by formate C-acetyltransferase: pflB (LMOL312_1404), LMOL312_1927.
* Thiamin diphosphate + 2-Oxobutanoate => 2-(alpha-Hydroxypropyl)thiamine diphosphate. 2-Oxobutanoate + Thiamin diphosphate <=> 2-(alpha-Hydroxypropyl)thiamine diphosphate + CO2 (R10996, EC 1.2.4.4). Catalysed by 2-oxoisovalerate dehydrogenase E1 component subunit alpha: bfmBAA (LMOL312_1368); 2-oxoisovalerate dehydrogenase E1 component subunit beta: bfmBAB (LMOL312_1369).
* 2-(alpha-Hydroxypropyl)thiamine diphosphate + Enzyme N6-(lipoyl)lysine <=> Enzyme N6-(S-propyldihydrolipoyl)lysine + Thiamin diphosphate (R10997, EC 1.2.4.4). Catalysed by 2-oxoisovalerate dehydrogenase E1 component subunit alpha: bfmBAA; 2-oxoisovalerate dehydrogenase E1 component subunit beta: bfmBAB.
* Enzyme N6-(S-propyldihydrolipoyl)lysine => Enzyme N6-(dihydrolipoyl)lysine + Propanoyl-CoA. Propanoyl-CoA + Enzyme N6-(dihydrolipoyl)lysine <=> CoA + Enzyme N6-(S-propyldihydrolipoyl)lysine (R10998, EC 2.3.1.168). Catalysed by 2-oxoisovalerate dehydrogenase E2 component (dihydrolipoyl transacylase): bfmBB (LMOL312_1370).
* Enzyme N6-(dihydrolipoyl)lysine => Enzyme N6-(lipoyl)lysine. Enzyme N6-(dihydrolipoyl)lysine + NAD+ <=> Enzyme N6-(lipoyl)lysine + NADH + H+ (R07618, EC 1.8.1.4). Catalysed by dihydrolipoyl dehydrogenase: pdhD (LMOL312_1056), LMOL312_1367.
* Propanoate <=> Propanoyl-CoA. Acetyl-CoA + Propanoate <=> Acetate + Propanoyl-CoA (R00928, EC 2.8.3.1). Catalysed by propionate CoA-transferase: pct (LMOL312_2190).
* Propanoate <=> Propanoyl phosphate. ATP + Propanoate <=> ADP + Propanoyl phosphate (R01353, EC 2.7.2.1). Catalysed by acetate kinase: ackA-1 (LMOL312_1155), ackA-2 (LMOL312_1581).
* Propenoyl-CoA => Propanoyl-CoA. Propanoyl-CoA + NADP+ <=> Propenoyl-CoA + NADPH + H+ (R00919, EC 1.3.1.-). Catalysed by acrylyl-CoA reductase (NADPH): LMOL312_0773.
* Acetyl-CoA => Malonyl-CoA. ATP + Acetyl-CoA + HCO3- <=> ADP + Orthophosphate + Malonyl-CoA (R00742, EC 6.4.1.2). Catalysed by acetyl-CoA carboxylase, biotin carboxylase subunit: accC (LMOL312_1353); acetyl-CoA carboxylase carboxyl transferase subunit alpha: accA (LMOL312_1572); acetyl-CoA carboxylase carboxyl transferase subunit beta: accD (LMOL312_1573); acetyl-CoA carboxylase biotin carboxyl carrier protein: accB (LMOL312_1352).
* (S)-Methylmalonate semialdehyde => Propanoyl-CoA. (S)-Methylmalonate semialdehyde + CoA + NAD+ <=> Propanoyl-CoA + CO2 + NADH + H+ (R00935, EC 1.2.1.27). Catalysed by malonate-semialdehyde dehydrogenase (acetylating) / methylmalonate-semialdehyde dehydrogenase: iolA.
* 2-Hydroxybutanoic acid <=> 2-Oxobutanoate. 2-Hydroxybutanoic acid + NAD+ <=> 2-Oxobutanoate + NADH + H+ (R01000, EC 1.1.1.27). Catalysed by L-lactate dehydrogenase: ldh-1 (LMOL312_0207), ldh-2 (LMOL312_1532), LMOL312_1674.
* Glycerone phosphate => Methylglyoxal. Glycerone phosphate <=> Methylglyoxal + Orthophosphate (R01016, EC 4.2.3.3). Catalysed by methylglyoxal synthase: mgsA (LMOL312_1916).
* Methylglyoxal => Hydroxyacetone. Methylglyoxal + NADPH + H+ <=> Hydroxyacetone + NADP+ (R02528, EC 1.1.1.-). Catalysed by NADP-dependent alcohol dehydrogenase: LMOL312_0562.
* (S)-Lactaldehyde <=> Methylglyoxal. (S)-Lactaldehyde + NADP+ <=> Methylglyoxal + NADPH + H+ (R02260, EC 1.1.1.283). Catalysed by methylglyoxal/glyoxal reductase: LMOL312_0825.
* Propane-1,2-diol => Propanal. Propane-1,2-diol <=> Propanal + H2O (R02376, EC 4.2.1.28). Catalysed by propanediol dehydratase large subunit: pduC (LMOL312_1140); propanediol dehydratase medium subunit: pduD (LMOL312_1141); propanediol dehydratase small subunit: pduE (LMOL312_1142).
* Propanal => Propane-1-ol. Propane-1-ol + NAD+ <=> Propanal + NADH + H+ (R02377, EC 1.1.1.202). Catalysed by 1-propanol dehydrogenase: pduQ (LMOL312_1153).
* Propanal => Propanoyl-CoA. Propanal + NAD+ + CoA <=> Propanoyl-CoA + NADH + H+ (R09097, EC 1.2.1.87). Catalysed by propionaldehyde dehydrogenase: pduP (LMOL312_1152).
* (S)-Lactate <=> Lactoyl-CoA. Lactoyl-CoA + Propanoate <=> (S)-Lactate + Propanoyl-CoA (R01449, EC 2.8.3.1). Catalysed by propionate CoA-transferase: pct.

## Compounds on the reference map, across all species
Acetyl-CoA; Succinate; Thiamin diphosphate; Malonyl-CoA; Succinyl-CoA; beta-Alanine; Propanoyl-CoA; 2-Oxobutanoate; Glycerone phosphate; Propanoate; (S)-Lactate; 3-Oxopropanoate; (S)-Lactaldehyde; Propanal; Acrylic acid; Methylglyoxal; Propane-1,2-diol; (S)-Methylmalonyl-CoA; Propynoate; Lactoyl-CoA; Propenoyl-CoA; 3-Hydroxypropanoate; (R)-Methylmalonyl-CoA; Methylmalonate; 2-Methylcitrate; beta-Alanyl-CoA; Propanoyl phosphate; (Z)-But-2-ene-1,2,3-tricarboxylate; (2S,3R)-3-Hydroxybutane-1,2,3-tricarboxylate; Hydroxyacetone; 3-Hydroxypropionyl-CoA; Propane-1-ol; Propionyladenylate; 2-Hydroxybutanoic acid; 3-Oxopropionyl-CoA; (S)-Methylmalonate semialdehyde; Enzyme N6-(lipoyl)lysine; Enzyme N6-(dihydrolipoyl)lysine; 2-(alpha-Hydroxypropyl)thiamine diphosphate; Enzyme N6-(S-propyldihydrolipoyl)lysine; 2-Methyl-trans-aconitate

This pathway is Propanoate metabolism - Listeria monocytogenes L312 (serotype 4b).
KEGG pathway lmol00640
Class: Metabolism > Carbohydrate metabolism

## Related pathways
* Glycolysis / Gluconeogenesis; Citrate cycle (TCA cycle); Glycine, serine and threonine metabolism; Cysteine and methionine metabolism; Valine, leucine and isoleucine degradation; beta-Alanine metabolism; Pyruvate metabolism; C5-Branched dibasic acid metabolism; Pantothenate and CoA biosynthesis
